# RNA processing > RNA modification > N6-threonylcarbamoylation > KEOPS/EKC threonylcarbamoyl-AMP synthase complex > component BUD32

Organism: Cucumis sativus L.
Source: MapMan bin assignment (PLAZA 5.0)

Genes assigned to this bin (1):
- CsaV3_1G039420

Identifier: 16.5.2.2.2
Parent bin: RNA processing > RNA modification > N6-threonylcarbamoylation > KEOPS/EKC threonylcarbamoyl-AMP synthase complex
